Carbohydrate-active enzymes of one genome, by CAZy family (locus or protein name [GenBank protein]).
Glycoside Hydrolases (GH) in 18 proteins; GlycosylTransferases (GT) in 31 proteins; Carbohydrate Esterases (CE) in 3 proteins; Carbohydrate-Binding Modules (CBM) in 2 proteins

GH3
  IY71_04380 [AIN84134.1]
GH23
  IY71_07100 [AIN84626.1]
  IY71_07425 [AIN84685.1]
  IY71_03275 [AIN83926.1]
  IY71_00210 [AIN83374.1]
GH25
  IY71_13515 [AIN85785.1]
  IY71_07120 [AIN84630.1]
GH26
  IY71_13780 [AIN85835.1]
GH102
  IY71_10485 [AIN85226.1]
GH103
  IY71_08955 [AIN84956.1]
  IY71_00045 [AIN83342.1]
  IY71_11455 [AIN85412.1]
GH108
  IY71_04905 [AIN84229.1]
  IY71_04270 [AIN84113.1]
GH140
  IY71_13255 [AIN85740.1]
GHnc
  IY71_16725 [AIN86361.1]
  IY71_11450 [AIN85411.1]
  IY71_05980 [AIN84422.1]
GT2
  IY71_11770 [AIN85469.1]
  IY71_13220 [AIN85733.1]
  IY71_13765 [AIN85832.1]
  IY71_04650 [AIN84184.1]
  IY71_01590 [AIN83624.1]
  IY71_13235 [AIN85736.1]
  IY71_11625 [AIN85442.1]
GT4
  IY71_13245 [AIN85738.1]
  IY71_03915 (fragment) [AIN84048.1]
  IY71_02715 [AIN83829.1]
  IY71_13190 [AIN85727.1]
  IY71_13185 [AIN85726.1]
  IY71_02770 [AIN83836.1]
  IY71_04895 [AIN84227.1]
  IY71_07375 [AIN84676.1]
  IY71_13175 (fragment) [AIN85724.1]
  IY71_13180 (fragment) [AIN85725.1]
GT19
  IY71_05705 [AIN84375.1]
GT25
  IY71_01710 [AIN83648.1]
GT25+GT121
  IY71_03140 [AIN83905.1]
GT26
  IY71_11615 [AIN85440.1]
GT28
  IY71_07050 [AIN84616.1]
GT30
  IY71_10165 [AIN85166.1]
GT32
  IY71_05535 [AIN84341.1]
GT51
  IY71_08710 [AIN84915.1]
  IY71_04565 [AIN84168.1]
GT83
  IY71_11780 [AIN85471.1]
GT119
  IY71_07055 [AIN84617.1]
GTnc
  IY71_02015 [AIN83706.1]
  IY71_04890 [AIN84226.1]
CE4
  IY71_01825 [AIN83668.1]
CE9
  IY71_15540 [AIN86152.1]
CE11
  IY71_07015 [AIN84609.1]
CBM50
  IY71_02255 [AIN83750.1]
  IY71_04430 [AIN84144.1]

This is Brucella suis ZW043.